Clusters of the STRING functional association network
Organism: Paraliobacillus ryukyuensis

rRNA-binding: rpsB; rpsO; rpsD; rpsM; infA; secY; rplO; rpmD; rplR; rplF; rpsH; rplE; rplX; rplN; rpsQ; rpmC; rplP; rpsC; rplV; rpsS; rplB; rplW; rplD; rplC; rpsJ; rpsL; rplJ
Mixed, incl. Pyrimidine metabolism, and Glycine biosynthetic process: DES48_1095; DES48_1094; DES48_10280; DES48_102161; DES48_102162; DES48_102176; DES48_102200; DES48_102203; DES48_102204; tdk; prfA; prmC; DES48_102296; DES48_102297; DES48_102299; DES48_102300; glyA; upp; DES48_102478; DES48_102485; DES48_106101; deoD; DES48_10514; DES48_101593; DES48_101474; cinA; DES48_101391; DES48_101337; DES48_101324; thyA; GCA_900168775_01866; GCA_900168775_01867; GCA_900168775_01868; GCA_900168775_01888; DES48_10423; udk; rbsK; tmk; DES48_10373; DES48_103127; DES48_103128; deoC; DES48_10973; DES48_10974; deoB; DES48_10976; DES48_10977; DES48_10978; GCA_900168775_03626
Mixed, incl. Pyrimidine metabolism, and Deoxyribonucleotide catabolic process: DES48_1095; DES48_1094; DES48_10280; DES48_102161; DES48_102176; DES48_102200; DES48_102203; DES48_102204; tdk; upp; DES48_102478; DES48_102485; DES48_106101; deoD; DES48_10514; DES48_101593; DES48_101474; cinA; DES48_101391; DES48_101337; DES48_101324; thyA; GCA_900168775_01866; GCA_900168775_01867; GCA_900168775_01868; GCA_900168775_01888; DES48_10423; udk; rbsK; tmk; DES48_10373; DES48_103127; DES48_103128; deoC; DES48_10973; DES48_10974; deoB; DES48_10976; DES48_10977; DES48_10978; GCA_900168775_03626
Mixed, incl. Deoxyribonucleotide metabolic process, and Pyrimidine metabolism: DES48_102161; DES48_102200; DES48_102203; DES48_102204; tdk; upp; DES48_102478; DES48_102485; DES48_106101; deoD; DES48_10514; DES48_101593; DES48_101391; DES48_101324; thyA; GCA_900168775_01866; GCA_900168775_01867; GCA_900168775_01868; GCA_900168775_01888; udk; rbsK; tmk; DES48_103127; DES48_103128; deoC; DES48_10973; DES48_10974; deoB; DES48_10976; DES48_10977; DES48_10978; GCA_900168775_03626
Mixed, incl. Nucleotide catabolic process, and Nucleoside catabolic process: DES48_102161; DES48_102203; upp; DES48_102478; DES48_106101; deoD; DES48_101391; udk; rbsK; DES48_103127; DES48_103128; deoC; DES48_10973; DES48_10974; deoB; DES48_10976; DES48_10977; DES48_10978
UMP salvage, and Ribonucleoside hydrolase-like: upp; DES48_102478; udk; rbsK; DES48_103127; DES48_103128
Small ribosomal subunit, and rRNA-binding: rpsB; rpsO; rpsD; rpsM; rpsH; rplN; rpsQ; rpsC; rpsS; rpsJ; rpsL
Small ribosomal subunit, and Ribosomal protein S13-like, H2TH: rpsB; rpsO; rpsD; rpsM; rpsS; rpsL
Pyrimidine nucleoside metabolic process, and Metalloenzyme: deoC; DES48_10973; DES48_10974; deoB; DES48_10977
Mixed, incl. Pyrimidine deoxyribonucleotide biosynthetic process, and Dihydrofolate reductase: DES48_102200; DES48_102204; tdk; DES48_102485; DES48_101593; DES48_101324; thyA; GCA_900168775_01866; GCA_900168775_01867; GCA_900168775_01868; GCA_900168775_01888; tmk
dTTP biosynthetic process, and Dihydrofolate reductase: tdk; DES48_101324; thyA; GCA_900168775_01866; GCA_900168775_01867; GCA_900168775_01868; tmk
Mixed, incl. Pyridine nucleotide biosynthetic process, and Alpha/beta hydrolase family: DES48_10280; DES48_102176; DES48_101474; cinA; DES48_101337; DES48_10423; DES48_10373
Mixed, incl. RF-1 domain, and Suppression of apoptosis: DES48_102162; prfA; prmC; DES48_102297; DES48_102299; DES48_102300; glyA
Mixed, incl. Starch and sucrose metabolism, and Glycolytic process: DES48_103225; DES48_103209; nagB; DES48_103207; murQ; DES48_103200; DES48_103172; DES48_103171; DES48_103167; DES48_103166; DES48_103165; DES48_11343; DES48_11347; DES48_10227; DES48_10232; DES48_10262; fda; DES48_102144; DES48_102145; DES48_102164; DES48_102166; DES48_102195; DES48_102202; DES48_102288; GCA_900168775_00647; DES48_102400; rpiA; DES48_102434; DES48_102537; DES48_102550; DES48_10640; pgk; tpiA; eno; pgi; DES48_10766; DES48_10765; DES48_10764; DES48_1058; DES48_110114; DES48_110113; DES48_101447; DES48_101368; pfkA; pfkA-2; DES48_10472; nanE; DES48_11114; DES48_10849; zwf; DES48_10854; glmU; prs-2; DES48_11427; DES48_103142; DES48_10947; glmS; glmM
Starch and sucrose metabolism, and Glucose permease domain IIB: DES48_103225; DES48_103209; nagB; DES48_103207; murQ; DES48_103200; DES48_103172; DES48_103171; DES48_103167; DES48_103166; DES48_103165; DES48_11343; DES48_11347; DES48_10227; DES48_10232; DES48_10262; DES48_102144; DES48_102145; DES48_102195; DES48_102202; GCA_900168775_00647; DES48_102400; DES48_102434; DES48_102537; DES48_102550; DES48_10766; DES48_10765; DES48_10764; DES48_110114; DES48_110113; DES48_101368; nanE; DES48_11114; DES48_10854; DES48_11427; DES48_103142; DES48_10947
Mixed, incl. Glucose permease domain IIB, and ROK family: DES48_103225; DES48_103209; nagB; DES48_103207; murQ; DES48_103200; DES48_10227; DES48_10232; DES48_10262; DES48_102144; DES48_102145; DES48_102195; DES48_102202; GCA_900168775_00647; DES48_102400; DES48_102434; DES48_102537; DES48_102550; DES48_10766; DES48_10765; DES48_10764; DES48_110113; nanE; DES48_11114; DES48_10854; DES48_11427; DES48_103142; DES48_10947
Glucose permease domain IIB, and ROK family: DES48_10227; DES48_10232; DES48_10262; DES48_102144; DES48_102145; DES48_102195; DES48_102202; DES48_102400; DES48_102434; DES48_102537; DES48_102550; DES48_10766; DES48_10765; DES48_10764; DES48_110113; nanE; DES48_11114; DES48_10854; DES48_11427; DES48_10947
Glucose permease domain IIB, and ROK family: DES48_10227; DES48_10232; DES48_10262; DES48_102144; DES48_102145; DES48_102195; DES48_102400; DES48_102434; DES48_102537; DES48_102550; DES48_10765; DES48_11114; DES48_10854; DES48_11427; DES48_10947
Glucose permease domain IIB, and Sucrose metabolic process: DES48_10227; DES48_10232; DES48_10262; DES48_102144; DES48_102145; DES48_102195; DES48_102400; DES48_10765; DES48_10854; DES48_11427
Glucose permease domain IIB: DES48_10227; DES48_10232; DES48_10262; DES48_102400; DES48_11427
Mixed, incl. K Homology domain, type 2, and Large ribosomal subunit: rpsH; rplN; rpsQ; rpsC; rpsJ
Alpha-amylase domain: DES48_103172; DES48_103171; DES48_103166; DES48_103165; DES48_101368
Glycolytic process, and NADPH regeneration: fda; DES48_102164; DES48_102166; DES48_102288; rpiA; DES48_10640; pgk; tpiA; eno; pgi; DES48_1058; DES48_101447; pfkA; pfkA-2; DES48_10472; DES48_10849; zwf
Glycolytic process: fda; DES48_102288; DES48_10640; pgk; tpiA; eno; pgi; DES48_1058; pfkA-2; DES48_10472
Glycolytic process: DES48_102288; DES48_10640; pgk; tpiA; eno
NADPH regeneration: DES48_102164; DES48_102166; rpiA; DES48_101447; DES48_10849; zwf
Galactose metabolic process, and Aldose 1-epimerase: DES48_102196; galT; DES48_102198; galK; DES48_102369; DES48_102468; DES48_102469
Phosphotransferase system (PTS), and Beta-glucosidase activity: DES48_103201; DES48_103199; DES48_103198; DES48_103197; DES48_103196; DES48_103158; DES48_103157; DES48_10918; DES48_10917; DES48_10916; DES48_102138; DES48_102139; DES48_102140; DES48_102141; DES48_102142; DES48_102156; DES48_102157; DES48_102158; DES48_102159; DES48_102160; DES48_102165; DES48_102474; DES48_10647; DES48_10648; DES48_10649; DES48_10650; DES48_101415; DES48_11144; DES48_11143; DES48_11142; DES48_11141; DES48_11140; DES48_11428; DES48_10980; DES48_10982; DES48_10983; mtlD
Phosphotransferase system (PTS), and Alcohol dehydrogenase, zinc-type, conserved site: DES48_103196; DES48_103158; DES48_103157; DES48_10918; DES48_10917; DES48_10916; DES48_102156; DES48_102157; DES48_102158; DES48_102159; DES48_102160; DES48_102165; DES48_102474; DES48_10647; DES48_10648; DES48_10649; DES48_10650; DES48_11140; DES48_11428; DES48_10980; DES48_10982; DES48_10983; mtlD
Mixed, incl. PTS EIIA type-2 domain, and Polyol transmembrane transport: DES48_103196; DES48_102156; DES48_102157; DES48_102158; DES48_102159; DES48_102160; DES48_102165; DES48_102474; DES48_10647; DES48_10648; DES48_10649; DES48_10650; DES48_11140; DES48_10980; DES48_10982; DES48_10983; mtlD
PTS EIIA type-2 domain, and Phosphotransferase system: DES48_103196; DES48_102474; DES48_10647; DES48_10648; DES48_10649; DES48_10650; DES48_11140; DES48_10980; DES48_10982; DES48_10983; mtlD
PTS EIIA type-2 domain, and Polyol transmembrane transport: DES48_11140; DES48_10980; DES48_10982; DES48_10983; mtlD
Mixed, incl. HPr-like superfamily, and Carbohydrate kinase PfkB: DES48_102474; DES48_10647; DES48_10648; DES48_10649; DES48_10650
PTS EIIA type-2 domain, and Polyol transmembrane transport: DES48_102156; DES48_102157; DES48_102158; DES48_102159; DES48_102160
Mixed, incl. NADPH binding, and PTS system fructose IIA component: DES48_103158; DES48_103157; DES48_10918; DES48_10917; DES48_10916
Large ribosomal subunit, and rRNA-binding: secY; rplO; rpmD; rplR; rplF; rplE; rpmC; rplP; rplV; rplB; rplW; rplC; rplJ
Mixed, incl. PTS system, Lactose/Cellobiose specific IIA subunit, and Phosphotransferase system, EIIB component, type 3: DES48_103201; DES48_102138; DES48_102139; DES48_102140; DES48_102141; DES48_102142; DES48_11144; DES48_11143; DES48_11142; DES48_11141
PTS system, Lactose/Cellobiose specific IIA subunit, and Phosphotransferase system, EIIB component, type 3: DES48_103201; DES48_102138; DES48_102139; DES48_102140; DES48_102142
Large ribosomal subunit, and Protein transport by the Sec complex: secY; rplO; rpmD; rplR; rplF
Xylose metabolism, and Arabinose catabolic process: DES48_10247; DES48_102167; araA; DES48_102169; xylA; xylB
